Organism: Nitratireductor indicus C115. Proteins placed by automatic annotation (unreviewed entries).

Member: 3-hydroxyacyl-CoA dehydrogenase (EC 1.1.1.35). Genes: NA8A_01785 (K2N9Y6), NA8A_17168 (K2NPF0), NA8A_04615 (K2NXZ3)
  a (3S)-3-hydroxyacyl-CoA + NAD(+) = a 3-oxoacyl-CoA + NADH + H(+) [RHEA:22432]

Pathway: fatty acid beta-oxidation (lipid metabolism) in Nitratireductor indicus C115.
